16bestgem Fistulifera solaris: photosynthesis light reactions
Organism: Fistulifera solaris
3 reactions and 23 genes.

- NADP+ + H+ + 2 a reduced ferredoxin [iron-sulfur] cluster ⇌ 2 an oxidized ferredoxin [iron-sulfur] cluster + NADPH in the extracellular. ferredoxin--NADP+ reductase, encoded by (FisN_1Lh518 and FisN_1Hh518) or (FisN_5Hh130 and FisN_17Lh102 and FisN_5Lh130 and FisN_17Hh102) or (FisN_13Hh283 and FisN_13Lh283) or (FisN_17Lh102 and FisN_17Hh102) or (FisN_17Lh102 and FisN_13Hh283 and FisN_13Lh283 and FisN_5Hh130 and FisN_17Hh102 and FisN_5Lh130).
- a plastoquinol [cytosol] + 2 an oxidized plastocyanin [cytosol] + 2 H+ [extracellular] → a plastoquinone [cytosol] + 2 a reduced plastocyanin [cytosol] + 4 H+ [cytosol]. Q-cycle, encoded by (FisN_3Hu440 and FisN_10Hh099 and FisN_10Lh099) or (FisN_8Lh070 and FisN_8Hh070).
- hν [cytosol] + 2 a plastoquinone [cytosol] + 4 H+ [extracellular] + 2 H2O [cytosol] → 2 a plastoquinol [cytosol] + 4 H+ [cytosol] + dioxygen [cytosol]. photosystem II PsbU protein, encoded by (FisN_31Hh082 and FisN_31Lh082) or (FisN_5Lh372 and FisN_5Hh372) or (FisN_30Hh079 and FisN_30Lh079) or (FisN_6Lh123 and FisN_6Hh123) or (FisN_26Hh159 and FisN_26Lh159).